# Phytohormone action > gibberellin > perception and signal transduction > signal transducer (DELLA)

Organism: Brassica rapa
Source: MapMan bin assignment (PLAZA 5.0)

Genes assigned to this bin (5):
BraA10t44249Z, BraA06t27304Z, BraA02t06421Z, BraA09t37952Z, BraA05t23117Z

Identifier: 11.6.2.2
Parent bin: Phytohormone action > gibberellin > perception and signal transduction
